Organism: Marinithermofilum abyssi. Proteins placed by automatic annotation (unreviewed entries).

Sub-pathway: CoA from (R)-pantothenate
Step 1 of 5: pantothenate kinase (EC 2.7.1.33). Genes: coaX (GCM10011571_24730, A0A8J2YD38)
  (R)-pantothenate + ATP = (R)-4'-phosphopantothenate + ADP + H(+) [RHEA:16373]
Step 3 of 5: phosphopantothenoylcysteine decarboxylase (EC 4.1.1.36); phosphopantothenate--cysteine ligase (CTP) (EC 6.3.2.5). Genes: dfp (GCM10011571_18210, A0A8J2Y978)
  N-[(R)-4-phosphopantothenoyl]-L-cysteine + H(+) = (R)-4'-phosphopantetheine + CO2 [RHEA:16793]
  (R)-4'-phosphopantothenate + L-cysteine + CTP = N-[(R)-4-phosphopantothenoyl]-L-cysteine + CMP + diphosphate + H(+) [RHEA:19397]
Step 4 of 5: pantetheine-phosphate adenylyltransferase (EC 2.7.7.3). Genes: coaD (GCM10011571_17950, A0A8J2VDR1)
  (R)-4'-phosphopantetheine + ATP + H(+) = 3'-dephospho-CoA + diphosphate [RHEA:19801]
Step 5 of 5: dephospho-CoA kinase (EC 2.7.1.24). Genes: coaE (GCM10011571_19080, A0A8J2VI29)
  3'-dephospho-CoA + ATP = ADP + CoA + H(+) [RHEA:18245]

Pathway: coenzyme A biosynthesis (cofactor biosynthesis) in Marinithermofilum abyssi.
